Organism: Drosophila melanogaster
Category: Metabolite Pathway / Metabolic

Summary
Ketone bodies are water-soluble compounds that are produced when fatty acids are broken down during metabolism as by-products. They can be used as a source of energy in the heart and the brain and serve as an important energy source during fasting. The use of ketone bodies in the body has two key parts: ketogenesis and ketolysis, both which occur within the mitochondrial matrix. The former is mediated primarily by 2 key enzymes. 3-hydroxy-3-methaglutaryl coenzyme A synthase is involved in the final major regulatory reaction in the process and condenses acetyl CoA to form 3-hydroxy-3-methylglutaryl-CoA. 3-hydroxymethyl-3-methaglutaryl-CoA lyase on the other hand catalyzes the formation of acetoacetic acid from (3S)-hydroxy-3-methylglutaryl-CoA. Ketolysis however, involves two reversible reactions that mediate activation of free acetoacetic acid from acetoacetyl-CoA and creation of acetyl-CoA to be used as energy by the body. The acetoacetate is activated to the acetoacetyl-CoA by the enzyme succinyl-CoA: 3-ketoacid-coenzyme A transferase. Acetyl CoA acetyltransferase (LD24105p) equilibrates the mitochondrial pools of acetoacetyl-CoA and acetyl-CoA. This role means that LD24105p is involved in both ketogenesis and ketolysis. Acetoacetic acid can alternatively be catalyzed by short-chain dehydrogenase/reductase to form (R)-3-hydroxybutyric acid along with NADH.

Proteins
Succinyl-CoA:3-ketoacid-coenzyme A transferase, mitochondrial (SCOT, Q8IRG3); Succinyl-CoA:3-ketoacid-coenzyme A transferase, mitochondrial (SCOT, Q9W058); Pyruvate dehydrogenase E1 component subunit beta (Pdhb, Q7K5K3); Acetyl-CoA acetyltransferase, mitochondrial; 3-hydroxy-3-methylglutaryl coenzyme A synthase; 3-Hydroxymethyl-3-methylglutaryl-CoA lyase, isoform A; Short-chain dehydrogenase/reductase; Pyruvate dehydrogenase E1 component subunit alpha; AT21758p; Dihydrolipoyl dehydrogenase

Genes in the diagram
Hmgs, Hmgcl, sro, Pdha, muc

Compounds and other labels in the diagram
(3S)-hydroxy-3-methylglutaryl-CoA; (R)-3-Hydroxybutyric acid; Acetoacetic acid; Acetoacetyl-CoA; Acetyl-CoA; Coenzyme A; Fatty acid; Hydrogen Ion; NAD; NADH; Pyruvate; Pyruvic acid; Succinic acid; Succinyl-CoA; Water

Reactions among these elements
1. Succinyl-CoA + Acetoacetic acid <=> Succinic acid + Acetoacetyl-CoA; enzyme: Succinyl-CoA:3-ketoacid-coenzyme A transferase, mitochondrial (SCOT)
2. Pyruvic acid => Acetyl-CoA; enzyme: Pyruvate dehydrogenase E1 (Pdha, Pdhb)
3. Acetyl-CoA + Acetoacetyl-CoA + Water => (3S)-hydroxy-3-methylglutaryl-CoA + Coenzyme A + Hydrogen Ion; enzyme: 3-hydroxy-3-methylglutaryl coenzyme A synthase
4. 2 Acetyl-CoA <=> Acetoacetyl-CoA + Coenzyme A; enzyme: Acetyl-CoA acetyltransferase, mitochondrial
5. 2 Acetyl-CoA <=> Acetoacetyl-CoA; enzyme: Acetyl-CoA acetyltransferase, mitochondrial

References
PMID 14769483, PMID 10731132, PMID 12537568, PMID 12537572

Pathway: Synthesis and Degradation of Ketone Bodies (SMP0122611, PW123925)